Lysine degradation in Flavobacterium sp. S1
Subsystem of Flavobacterium_sp_S1_bc01_testmultiplegenomes (TheMEMOLab/SalmonMicrobialGenomeAtlas_SMGA), a genome-scale metabolic model of Flavobacterium sp. S1. It holds 3 reactions and 2 genes.
The model file names no subsystems; reactions are grouped by the subsystem or pathway that their identifiers have in BiGG, VMH, KEGG or MetaCyc, so a group may be only a fragment of its pathway.

reaction | equation | compartment | EC | gene rule | PMID
R_rxn00868: Butanoyl CoA acceptor 2 3 oxidoreductase | H+ + NADH + Crotonoyl-CoA -> NAD+ + Butanoyl-CoA | cytosol | 1.3.1.44, 1.3.8.1 | Flavobacterium_sp._S1_bc01__testmultiplegenomes.RAST.CDS.2766 | -
R_rxn01662: N6 L 1 3 Dicarboxypropyl L lysine NAD plus oxidoreductase | H2O + NAD+ + L Saccharopine <-> H+ + NADH + L-Glutamate + L 2 Aminoadipate 6 semialdehyde | cytosol | 1.5.1.9 | Flavobacterium_sp._S1_bc01__testmultiplegenomes.RAST.CDS.113 | -
R_rxn02916: R04175 | 6-Amino-2-oxohexanoate -> H2O + H+ + Delta1-Piperideine-2-carboxylate | cytosol | - | unknown gene | -

Genes: Flavobacterium_sp._S1_bc01__testmultiplegenomes.RAST.CDS.2766, Flavobacterium_sp._S1_bc01__testmultiplegenomes.RAST.CDS.113